bisabolene biosynthesis (engineered) in Corynebacterium pseudopelargi
Subsystem of Corynebacterium-Pseudopelargi (paromita98/RECONSTRUCTION-OF-GENOME-SCALE-METABOLIC-MODEL), a genome-scale metabolic model of Corynebacterium pseudopelargi. It holds 4 reactions.

- Isopentenyldiphosphate <=> DMAPP in the cytosol. Isopentenyl-diphosphate delta3-delta2-isomerase (EC 5.3.3.2), no gene assigned.
- Isopentenyldiphosphate + DMAPP <=> PPi + H+ + Geranyldiphosphate in the cytosol. Dimethylallyl-diphosphate:isopentenyl-diphosphate (EC 2.5.1.1), no gene assigned.
- Isopentenyldiphosphate + Geranyldiphosphate => PPi + H+ + Farnesyldiphosphate in the cytosol. Geranyl-diphosphate:isopentenyl-diphosphate geranyltrans-transferase (EC 2.5.1.10), no gene assigned.
- Isopentenyl phosphate <=> DMAP in the cytosol. Isopentenyl phosphate isomerase (EC 5.3.3.2), no gene assigned.